Organism: Rosa chinensis. Proteins placed by automatic annotation (unreviewed entries).

Sub-pathway: S-adenosyl-L-methionine from L-methionine
Step 1 of 1: methionine adenosyltransferase (EC 2.5.1.6). Genes: RchiOBHm_Chr4g0427101 (A0A2P6QZM9), RchiOBHm_Chr3g0458271 (A0A2P6R7T2), RchiOBHm_Chr3g0470421 (A0A2P6RB10), RchiOBHm_Chr3g0486231 (A0A2P6RF90)
  L-methionine + ATP + H2O = S-adenosyl-L-methionine + phosphate + diphosphate [RHEA:21080]

Pathway: S-adenosyl-L-methionine biosynthesis (amino-acid biosynthesis) in Rosa chinensis.
